Dafachronic acid biosynthesis in Acanthochromis polyacanthus

Class: Steroid hormone biosynthesis. Proteins placed by automatic annotation (unreviewed entries).

Member: cholesterol 7-desaturase (EC 1.14.19.21). Genes: ENSAPOG00000016844.1 (A0A3Q1FCI8)
  cholesterol + NADPH + O2 + H(+) = 7-dehydrocholesterol + NADP(+) + 2 H2O [RHEA:45024]
  cholesterol + NADH + O2 + H(+) = 7-dehydrocholesterol + NAD(+) + 2 H2O [RHEA:51644]
